DTTP biosynthesis in Geopseudomonas sagittaria

Class: Pyrimidine metabolism. Proteins placed by automatic annotation (unreviewed entries).

Member: thymidylate synthase (EC 2.1.1.45). Genes: thyA (SAMN05216229_104264, A0A1I5S9J3), thyA (SAMN05216229_104327, A0A1I5ZCH9)
  dUMP + (6R)-5,10-methylene-5,6,7,8-tetrahydrofolate = 7,8-dihydrofolate + dTMP [RHEA:12104]
